Organism: Mus musculus (translated from human by orthology)
Modification: phosphorylation
Evidence: text mining, prediction, high-throughput screens or automatic expansion of pathway diagrams; not curated as such by hand; the effect may be indirect

Proteins and sites reported downstream:
1. Atm: Ser1987 [REACH; PMID 12956959, 21147465]
2. H2ax: Ser140 [REACH, Sparser; PMID 20703100, 24096489, 26552700, 32034200, 32662743, 33882408, 35251607]
3. Ntrk1: Tyr499 [REACH; PMID 21184737]
4. Smc3: Ser1083 [REACH; PMID 22743550]
5. Trim28: Ser824 [REACH; PMID 21858151]

Upstream protein: H2aj
Protein name: Histone H2A.J